CO2 fixation into oxaloacetate (anaplerotic)

Organism: Cannabis sativa Purple Kush
Source: Csativa_pkCyc enzyme list, placed on PMN pathways by enzyme name (computationally predicted pathway/genome database)

Identifier: PWYQT-4429
Synonyms: CO2 fixation into oxaloacetic acid (anaplerotic)
Pathway class: CO2 Fixation
Evidence in the reference record: experimental
References: PMID 12913167

Summary (from the reference record of this pathway):
This anapleurotic pathway replenishes the intermediates of the TCA cycle II (plants and fungi). Whereas in the leaves of C4 and CAM plants, the phosphoenolpyruvate carboxylase catalyzes the primary fixation of atmospheric CO2, in most non-photosynthetic tissues and in the leaves of C3 plants, it is the major anapleurotic enzyme for the replenishement of intermediates of the TCA cycle via oxaloacetate. A number of genes have been identified in Arabidopsis thaliana that are predicted to encore phosphoenolpyruvate carboxylases [PMID 16283377]. However, to date, none of their gene products have been confirmed to catalyze the predicted activity.

Reaction steps:
1. CO2 + H2O <=> hydrogen carbonate + H+ (EC 4.2.1.1; RXN0-5224)
   enzyme: carbonic anhydrase, encoded by PK06444.1, PK09079.1, PK12315.1, PK28657.1, PK03975.1, PK17438.1, PK17213.1, PK23325.1, PK02076.1, PK06403.1, PK20701.1, PK21222.1, PK01888.1, PK01046.1, PK12235.1, PK11318.1, PK04259.1
2. phosphoenolpyruvate + hydrogen carbonate => phosphate + oxaloacetate (EC 4.1.1.31; PEPCARBOX-RXN)
   enzyme: phosphoenolpyruvate carboxylase, encoded by PK11281.1, PK16951.1, PK14326.1

Genes (20): PK06444.1, PK09079.1, PK12315.1, PK28657.1, PK03975.1, PK17438.1, PK17213.1, PK23325.1, PK02076.1, PK06403.1, PK20701.1, PK21222.1, PK01888.1, PK01046.1, PK12235.1, PK11318.1, PK04259.1, PK11281.1, PK16951.1, PK14326.1
